Organism: Cucumis sativus
Source: MapMan bin assignment (MapMan store resource 536)

Genes assigned to this bin (1):
- csav3_4g004420

MapMan bin: RNA biosynthesis > organelle machinery > RNA polymerase activities > plastid-encoded RNA polymerase (PEP) complex > essential co-factor components > component PAP9/FSD2
Identifier: 15.6.1.2.2.9
Parent bin: RNA biosynthesis > organelle machinery > RNA polymerase activities > plastid-encoded RNA polymerase (PEP) complex > essential co-factor components
